Organism: Stenotrophobium rhamnosiphilum. Proteins placed by automatic annotation (unreviewed entries).

Sub-pathway: chorismate from D-erythrose 4-phosphate and phosphoenolpyruvate
Step 1 of 7: 3-deoxy-7-phosphoheptulonate synthase (EC 2.5.1.54). Genes: CJD38_08110 (A0A2T5MFG1)
  D-erythrose 4-phosphate + phosphoenolpyruvate + H2O = 7-phospho-2-dehydro-3-deoxy-D-arabino-heptonate + phosphate [RHEA:14717]
Step 2 of 7: 3-dehydroquinate synthase (EC 4.2.3.4). Genes: aroB (CJD38_07925, A0A2T5MFB3)
  7-phospho-2-dehydro-3-deoxy-D-arabino-heptonate = 3-dehydroquinate + phosphate [RHEA:21968]
Step 3 of 7: 3-dehydroquinate dehydratase (EC 4.2.1.10). Genes: aroQ (CJD38_06720, A0A2T5MIY8)
  3-dehydroquinate = 3-dehydroshikimate + H2O [RHEA:21096]
Step 4 of 7: shikimate dehydrogenase (NADP(+)) (EC 1.1.1.25). Genes: aroE (CJD38_08720, A0A2T5MFR0)
  shikimate + NADP(+) = 3-dehydroshikimate + NADPH + H(+) [RHEA:17737]
Step 5 of 7: shikimate kinase (EC 2.7.1.71). Genes: aroK (CJD38_07930, A0A2T5MFB9)
  shikimate + ATP = 3-phosphoshikimate + ADP + H(+) [RHEA:13121]
Step 6 of 7: 3-phosphoshikimate 1-carboxyvinyltransferase (EC 2.5.1.19). Genes: aroA (CJD38_12425, A0A2T5MES8)
  3-phosphoshikimate + phosphoenolpyruvate = 5-O-(1-carboxyvinyl)-3-phosphoshikimate + phosphate [RHEA:21256]
Step 7 of 7: chorismate synthase (EC 4.2.3.5). Genes: aroC (CJD38_12490, A0A2T5MEV4)
  5-O-(1-carboxyvinyl)-3-phosphoshikimate = chorismate + phosphate [RHEA:21020]

Pathway: chorismate biosynthesis (metabolic intermediate biosynthesis) in Stenotrophobium rhamnosiphilum.
